Pentose and glucuronate interconversions - Xenorhabdus poinarii
KEGG pathway xpo00040
Organism: Xenorhabdus poinarii (Prokaryotes > Bacteria > Enterobacteria > Xenorhabdus)
The steps and any description are KEGG's general ones. This genome's genes are matched to them by orthology.
Class: Metabolism > Carbohydrate metabolism

Reactions:
  UDP-glucose <=> UDP-glucuronate. UDP-glucose + H2O + 2 NAD+ <=> UDP-glucuronate + 2 NADH + 2 H+ (R00286, EC 1.1.1.22). Catalysed by UDPglucose 6-dehydrogenase: udg (XPG1_1643).
  Xylitol <=> D-Xylulose. Xylitol + NAD+ <=> D-Xylulose + NADH + H+ (R01896, EC 1.1.1.14). Catalysed by L-iditol 2-dehydrogenase: XPG1_3156.
  D-Glucose 1-phosphate => UDP-glucose. UTP + D-Glucose 1-phosphate <=> Diphosphate + UDP-glucose (R00289, EC 2.7.7.9). Catalysed by UTP--glucose-1-phosphate uridylyltransferase: galU (XPG1_1642).
  D-Ribulose 5-phosphate <=> D-Xylulose 5-phosphate (R01529, EC 5.1.3.1). Catalysed by ribulose-phosphate 3-epimerase: rpe (XPG1_0044).
